Propanoate degradation in Corynebacterium wankanglinii

Class: Organic acid metabolism. Proteins placed by automatic annotation (unreviewed entries).

Member: aconitate hydratase (EC 4.2.1.3); 2-methylisocitrate dehydratase (EC 4.2.1.99). Genes: acnA (HMA55_03420, A0A7H0KCC1)
  citrate = D-threo-isocitrate [RHEA:10336]
  (2S,3R)-3-hydroxybutane-1,2,3-tricarboxylate = 2-methyl-cis-aconitate + H2O [RHEA:17941]
Member: 2-methylisocitrate dehydratase (EC 4.2.1.99). Genes: leuC (HMA55_10165, A0A7H0K825)
  (2S,3R)-3-hydroxybutane-1,2,3-tricarboxylate = 2-methyl-cis-aconitate + H2O [RHEA:17941]
